LPS core biosynthesis in Frigidibacter albus

Class: Bacterial outer membrane biogenesis. Proteins placed by automatic annotation (unreviewed entries).

Member: lipid IVA 3-deoxy-D-manno-octulosonic acid transferase (EC 2.4.99.12). Genes: GS660_09455 (A0A6L8VGN7), GS660_15030 (A0A6L8VM18)
  lipid IVA (E. coli) + CMP-3-deoxy-beta-D-manno-octulosonate = alpha-Kdo-(2->6)-lipid IVA (E. coli) + CMP + H(+) [RHEA:28066]
